Nucleotide Salvage Pathway in Amycolatopsis japonica MG417 CF17
Subsystem of EMBL GEMs Amycolatopsis japonica MG417 CF17, a genome-scale metabolic model of Amycolatopsis japonica MG417 CF17. It holds 113 reactions and 80 genes.
The model file names no subsystems; reactions are grouped by the subsystem or pathway that their identifiers have in BiGG, VMH, KEGG or MetaCyc, so a group may be only a fragment of its pathway.

1. Adenylate kinase (ADK1), EC 2.7.4.3
   AMP + ATP <-> 2 ADP  (cytosol)
   Genes: AJAP_RS35740 [WP_038519820_1]

2. Adentylate kinase (GTP) (ADK3), EC 2.7.4.4
   AMP + GTP <-> ADP + GDP  (cytosol)
   Genes: AJAP_RS35740 [WP_038519820_1]

3. Adentylate kinase (ITP) (ADK4)
   AMP + ITP <-> ADP + IDP  (cytosol)
   Genes: AJAP_RS35740 [WP_038519820_1]

4. Adenylate cyclase (ADNCYC), EC 4.6.1.1
   ATP -> CAMP + Diphosphate  (cytosol)
   Genes: AJAP_RS00250 [WP_007030429_1] or AJAP_RS07520 [WP_038509215_1] or AJAP_RS12975 [WP_038511073_1] or AJAP_RS21750 [WP_038514721_1] or AJAP_RS40825 [WP_038521686_1]

5. 3',5'-cyclic-nucleotide phosphodiesterase (PDE1), EC 3.1.4.53
   CAMP + H2O -> AMP + H+  (cytosol)
   Genes: AJAP_RS24300 [WP_037344064_1] or AJAP_RS10410 [WP_038510068_1] or AJAP_RS36105 [WP_038519907_1]

6. Ap4A synthetase (AP4AS), EC 2.7.7
   2 ATP + H+ -> P1,P4-Bis(5'-adenosyl) tetraphosphate + Diphosphate  (cytosol)
   Genes: lysS [WP_038520856_1]

7. Ap4A hydrolase (AP4AH), EC 3.6.1.41
   P1,P4-Bis(5'-adenosyl) tetraphosphate + H2O -> 2 ADP + 2 H+  (cytosol)
   Genes: AJAP_RS02520 [WP_038507873_1] or AJAP_RS04500 [WP_038508380_1] or WP_038512863.1

8. Cytosine deaminase (CSND), EC 3.5.4.1
   Cytosine + H+ + H2O -> Ammonium + Uracil  (cytosol)
   Genes: AJAP_RS24100 [WP_038515410_1] or AJAP_RS37375 [WP_038520358_1] or WP_051972891.1

9. Pyrimidine-nucleoside phosphorylase (uracil) (PYNP2r), EC 2.4.2.3
   Phosphate + Uridine <-> Alpha-D-Ribose 1-phosphate + Uracil  (cytosol)
   Genes: AJAP_RS25035 [WP_038515653_1]

10. Purine-nucleoside phosphorylase (Adenosine) (PUNP1), EC 2.4.2.1
   Adenosine + Phosphate <-> Adenine + Alpha-D-Ribose 1-phosphate  (cytosol)
   Genes: AJAP_RS34570 [WP_016331305_1]

11. Adenine deaminase (ADD), EC 3.5.4.2
   Adenine + H+ + H2O -> Hypoxanthine + Ammonium  (cytosol)
   Genes: AJAP_RS13940 [WP_038511467_1]

12. Hypoxanthine dehydrogenase (HXAND), EC 1.17.1.4
   H2O + Hypoxanthine + Nicotinamide adenine dinucleotide -> H+ + Nicotinamide adenine dinucleotide - reduced + Xanthine  (cytosol)
   Genes: AJAP_RS09280 [WP_038509702_1] or pucD [WP_038509805_1]

13. Purine-nucleoside phosphorylase (Xanthosine) (PUNP7), EC 2.4.2.1
   Phosphate + Xanthosine <-> Alpha-D-Ribose 1-phosphate + Xanthine  (cytosol)
   Genes: AJAP_RS34570 [WP_016331305_1]

14. Purine-nucleoside phosphorylase (Guanosine) (PUNP3), EC 2.4.2.15
   Guanosine + Phosphate <-> Guanine + Alpha-D-Ribose 1-phosphate  (cytosol)
   Genes: AJAP_RS34570 [WP_016331305_1]

15. Guanine deaminase (GUAD), EC 3.5.4.3
   Guanine + H+ + H2O -> Ammonium + Xanthine  (cytosol)
   Genes: AJAP_RS19105 [WP_037337862_1] or AJAP_RS09560 [WP_084098088_1]

16. Xanthine dehydrogenase (XAND), EC 1.17.1.4
   H2O + Nicotinamide adenine dinucleotide + Xanthine -> H+ + Nicotinamide adenine dinucleotide - reduced + Urate  (cytosol)
   Genes: AJAP_RS09280 [WP_038509702_1] or pucD [WP_038509805_1] or AJAP_RS27935 [WP_084098361_1]

17. Xanthine phosphoribosyltransferase (XPPT), EC 2.4.2.8
   5-Phospho-alpha-D-ribose 1-diphosphate + Xanthine -> Diphosphate + Xanthosine 5'-phosphate  (cytosol)
   Genes: AJAP_RS39090 [WP_007028464_1]

18. 5'-nucleotidase (XMP) (NTD10), EC 3.1.3.5
   H2O + Xanthosine 5'-phosphate -> Phosphate + Xanthosine  (cytosol)
   Genes: surE [WP_038523145_1]

19. Xanthosine hydrolase (XTSNH), EC 3.2.2.1
   H2O + Xanthosine -> D-Ribose + Xanthine  (cytosol)
   Genes: AJAP_RS07925 [WP_038509296_1]

20. Guanine phosphoribosyltransferase (GUAPRT), EC 2.4.2.8
   Guanine + 5-Phospho-alpha-D-ribose 1-diphosphate -> GMP + Diphosphate  (cytosol)
   Genes: AJAP_RS39090 [WP_007028464_1]

21. Guanylate kinase (GMP:ATP) (GK1), EC 2.7.4.8
   ATP + GMP <-> ADP + GDP  (cytosol)
   Genes: gmk [WP_084098332_1]

22. 5'-nucleotidase (GMP) (NTD9), EC 3.1.3.5
   GMP + H2O -> Guanosine + Phosphate  (cytosol)
   Genes: surE [WP_038523145_1]

23. Purine-nucleoside phosphorylase (Deoxyguanosine) (PUNP4), EC 2.4.2.4
   Deoxyguanosine + Phosphate <-> 2-Deoxy-D-ribose 1-phosphate + Guanine  (cytosol)
   Genes: AJAP_RS34570 [WP_016331305_1]

24. Purine-nucleoside phosphorylase (Deoxyadenosine) (PUNP2), EC 2.4.2.1
   Deoxyadenosine + Phosphate <-> 2-Deoxy-D-ribose 1-phosphate + Adenine  (cytosol)
   Genes: AJAP_RS34570 [WP_016331305_1]

25. Purine-nucleoside phosphorylase (Deoxyinosine) (PUNP6), EC 2.4.2.4
   Deoxyinosine + Phosphate <-> 2-Deoxy-D-ribose 1-phosphate + Hypoxanthine  (cytosol)
   Genes: AJAP_RS34570 [WP_016331305_1]

26. Thymidine phosphorylase (TMDPP), EC 2.4.2.4
   Phosphate + Thymidine <-> 2-Deoxy-D-ribose 1-phosphate + Thymine  (cytosol)
   Genes: AJAP_RS34770 [WP_038519426_1]

27. Hypoxanthine phosphoribosyltransferase (Hypoxanthine) (HXPRT), EC 2.4.2.8
   Hypoxanthine + 5-Phospho-alpha-D-ribose 1-diphosphate -> IMP + Diphosphate  (cytosol)
   Genes: AJAP_RS39090 [WP_007028464_1] or hpt [WP_016337783_1]

28. 5'-nucleotidase (IMP) (NTD11), EC 3.1.3.5
   H2O + IMP -> Inosine + Phosphate  (cytosol)
   Genes: surE [WP_038523145_1]

29. Inosine hydrolase (INSH), EC 3.2.2.8
   H2O + Inosine -> Hypoxanthine + D-Ribose  (cytosol)
   Genes: AJAP_RS07925 [WP_038509296_1]

30. Purine-nucleoside phosphorylase (Inosine) (PUNP5), EC 2.4.2.15
   Inosine + Phosphate <-> Hypoxanthine + Alpha-D-Ribose 1-phosphate  (cytosol)
   Genes: AJAP_RS34570 [WP_016331305_1]

31. Adenine phosphoribosyltransferase (ADPT), EC 2.4.2.8
   Adenine + 5-Phospho-alpha-D-ribose 1-diphosphate -> AMP + Diphosphate  (cytosol)
   Genes: AJAP_RS16510 [WP_038512523_1]

32. Pyrimidine oxygenase (PYROX)
   H+ + Nicotinamide adenine dinucleotide - reduced + O2 + Uracil -> Nicotinamide adenine dinucleotide + Ureidoacrylate peracid  (cytosol)
   Genes: AJAP_RS29825 [WP_038517462_1] and AJAP_RS10525 [WP_038522786_1]

33. Peroxyureidoacrylate hydrolase (URACPAH), EC 3.5.1.110
   H2O + Ureidoacrylate peracid -> Carbamate + H+ + Peroxyaminoacrylate  (cytosol)
   Genes: AJAP_RS22905 [WP_038515125_1]

34. Carbamate deaminase (CBMD), EC 4.2.1.104
   Carbamate + 2 H+ -> CO2 + Ammonium  (cytosol)
   Genes: none (spontaneous)

35. Peroxyaminoacrylate reductase (POAACR)
   Nicotinamide adenine dinucleotide - reduced + Peroxyaminoacrylate -> 3-Aminoacrylate + H2O + Nicotinamide adenine dinucleotide  (cytosol)
   Genes: AJAP_RS13960 [WP_007028047_1]

36. 3-aminoacrylate hydrolase (3AMACHYD), EC 3.5.1.-
   3-Aminoacrylate + H+ + H2O -> Malonate semialdehyde + Ammonium  (cytosol)
   Genes: AJAP_RS27205 [WP_038516505_1] or AJAP_RS40925 [WP_038521732_1]

37. Uracil phosphoribosyltransferase (UPPRT), EC 2.4.2.9
   5-Phospho-alpha-D-ribose 1-diphosphate + Uracil -> Diphosphate + UMP  (cytosol)
   Genes: pyrR [WP_016333099_1] or upp [WP_037332384_1]

38. 5'-nucleotidase (UMP) (NTD2), EC 3.1.3.5
   H2O + UMP -> Phosphate + Uridine  (cytosol)
   Genes: AJAP_RS08240 [WP_038522653_1] or surE [WP_038523145_1] or WP_084098489.1

39. Uridine kinase  ATPUridine (URIK1), EC 2.7.1.48
   ATP + Uridine -> ADP + H+ + UMP  (cytosol)
   Genes: AJAP_RS40495 [WP_038521576_1]

40. UMP kinase (UMPK), EC 2.7.4.4
   ATP + UMP <-> ADP + UDP  (cytosol)
   Genes: pyrH [WP_005154669_1] or cmk [WP_038511581_1] or cmk [WP_038512865_1]

41. Uridine kinase (GTP:Uridine) (URIK2), EC 2.7.1.48
   GTP + Uridine -> GDP + H+ + UMP  (cytosol)
   Genes: AJAP_RS40495 [WP_038521576_1]

42. Cytidylate kinase (CMP) (CYTK1), EC 2.7.4.25
   ATP + CMP <-> ADP + CDP  (cytosol)
   Genes: cmk [WP_038511581_1] or cmk [WP_038512865_1]

43. Nucleoside-diphosphate kinase (ATP:CDP) (NDPK3), EC 2.7.4.6
   ATP + CDP <-> ADP + CTP  (cytosol)
   Genes: ndk [WP_005158515_1]

44. Nucleoside-triphosphatase (CTP) (NTP5), EC 3.6.1.5
   CTP + H2O -> CDP + H+ + Phosphate  (cytosol)
   Genes: rsgA [WP_038508649_1]

45. Ribonucleoside-diphosphate reductase (CDP) (RNDR3), EC 1.17.4.1
   CDP + Reduced thioredoxin -> DCDP + H2O + Oxidized thioredoxin  (cytosol)
   Genes: AJAP_RS25230 [WP_038515702_1] or AJAP_RS26680 [WP_038516307_1] or trxA [WP_038519264_1] or (AJAP_RS24205 [WP_037344090_1] and AJAP_RS24200 [WP_038515443_1])

46. Cytidylate kinase (dCMP) (CYTK2), EC 2.7.4.25
   ATP + DCMP <-> ADP + DCDP  (cytosol)
   Genes: cmk [WP_038511581_1] or cmk [WP_038512865_1]

47. Nucleoside-diphosphate kinase (ATP:dCDP) (NDPK7), EC 2.7.4.6
   ATP + DCDP <-> ADP + DCTP  (cytosol)
   Genes: ndk [WP_005158515_1]

48. DCTP deaminase (DCTPD), EC 3.5.4.13
   DCTP + H+ + H2O -> DUTP + Ammonium  (cytosol)
   Genes: dcd [WP_016338162_1]

49. DUTP diphosphatase (DUTPDP), EC 3.6.1.23
   DUTP + H2O -> DUMP + H+ + Diphosphate  (cytosol)
   Genes: dut [WP_007033571_1]

50. 5'-nucleotidase (dUMP) (NTD1), EC 3.1.3.89
   DUMP + H2O -> Deoxyuridine + Phosphate  (cytosol)
   Genes: AJAP_RS08240 [WP_038522653_1] or surE [WP_038523145_1] or WP_084098489.1

51. Deoxyuridine kinase (ATP:Deoxyuridine) (DURIK1), EC 2.7.1.21
   ATP + Deoxyuridine -> ADP + DUMP + H+  (cytosol)
   Genes: AJAP_RS18895 [WP_038513508_1]

52. Thymidylate synthase (TMDS), EC 2.1.1.45
   DUMP + 5,10-Methylenetetrahydrofolate -> 7,8-Dihydrofolate + DTMP  (cytosol)
   Genes: thyX [WP_005156312_1] or AJAP_RS01745 [WP_038507721_1]

53. DTMP kinase (DTMPK), EC 2.7.4.9
   ATP + DTMP <-> ADP + DTDP  (cytosol)
   Genes: AJAP_RS38895 [WP_037335156_1] or AJAP_RS05000 [WP_038508591_1]

54. Nucleoside-diphosphate kinase (ATP:dTDP) (NDPK4), EC 2.7.4.6
   ATP + DTDP <-> ADP + DTTP  (cytosol)
   Genes: ndk [WP_005158515_1]

55. Nucleoside triphosphate pyrophosphorylase (dttp) (NTPP7), EC 3.6.1.19
   DTTP + H2O -> DTMP + H+ + Diphosphate  (cytosol)
   Genes: AJAP_RS04065 [WP_038508259_1]

56. 5'-nucleotidase (dTMP) (NTD5), EC 3.1.3.89
   DTMP + H2O -> Phosphate + Thymidine  (cytosol)
   Genes: AJAP_RS08240 [WP_038522653_1] or surE [WP_038523145_1] or WP_084098489.1

57. Thymidine kinase (ATP:thymidine) (TMDK1), EC 2.7.1.21
   ATP + Thymidine -> ADP + DTMP + H+  (cytosol)
   Genes: AJAP_RS18895 [WP_038513508_1]

58. Uridylate kinase (dUMP) (URIDK2r), EC 2.7.4.9
   ATP + DUMP <-> ADP + DUDP  (cytosol)
   Genes: cmk [WP_038512865_1]

59. Nucleoside-diphosphate kinase (ATP:dUDP) (NDPK6), EC 2.7.4.6
   ATP + DUDP <-> ADP + DUTP  (cytosol)
   Genes: ndk [WP_005158515_1]

60. Nucleoside triphosphate pyrophosphorylase (dctp) (NTPP3), EC 3.6.1.65
   DCTP + H2O -> DCMP + H+ + Diphosphate  (cytosol)
   Genes: AJAP_RS04065 [WP_038508259_1] or AJAP_RS04840 [WP_038508515_1]

61. 5'-nucleotidase (dCMP) (NTD3), EC 3.1.3.89
   DCMP + H2O -> Deoxycytidine + Phosphate  (cytosol)
   Genes: surE [WP_038523145_1]

62. Deoxycytidine deaminase (DCYTD), EC 3.5.4.5
   Deoxycytidine + H+ + H2O -> Deoxyuridine + Ammonium  (cytosol)

63. Nucleoside triphosphate pyrophosphorylase (ctp) (NTPP4), EC 3.6.1.8
   CTP + H2O -> CMP + H+ + Diphosphate  (cytosol)
   Genes: AJAP_RS04065 [WP_038508259_1] or AJAP_RS04840 [WP_038508515_1]

64. Diguanylate cyclase (DGUNC)
   2 GTP -> 2 Diphosphate + Cyclic diguanosine monophosphate  (cytosol)
   Genes: AJAP_RS40350 [WP_037334592_1] or AJAP_RS06615 [WP_037341564_1] or AJAP_RS03980 [WP_038508236_1] or AJAP_RS07230 [WP_038509151_1] or AJAP_RS09365 [WP_038509740_1] or WP_038515287.1 or WP_038517722.1 or AJAP_RS30750 [WP_038517869_1] or AJAP_RS36105 [WP_038519907_1] or AJAP_RS37120 [WP_038520288_1] or WP_083649982.1

65. GTP diphosphohydrolase (GTPH1), EC 3.6.1.5
   GTP + 2 H2O -> GMP + 2 H+ + 2 Phosphate  (cytosol)
   Genes: AJAP_RS16515 [WP_038512526_1]

66. GTP amine hydrolysis (spontaneous) (GTPHs)
   GTP + H+ + H2O -> Ammonium + XTP  (cytosol)
   Genes: none (spontaneous)

67. Nucleoside triphosphate pyrophosphorylase (xtp) (NTPP11), EC 3.6.1.66
   H2O + XTP -> H+ + Diphosphate + Xanthosine 5'-phosphate  (cytosol)
   Genes: rdgB [WP_038509019_1]

68. Guanylate cyclase (GUACYC), EC 4.6.1.2
   GTP -> 3',5'-Cyclic GMP + Diphosphate  (cytosol)
   Genes: AJAP_RS00250 [WP_007030429_1]

69. 3',5'-cyclic-nucleotide phosphodiesterase (PDE4), EC 3.1.4.35
   3',5'-Cyclic GMP + H2O -> GMP + H+  (cytosol)
   Genes: AJAP_RS24300 [WP_037344064_1] or AJAP_RS10410 [WP_038510068_1] or AJAP_RS36105 [WP_038519907_1]

70. Linear diguanylate phosphodiesterase (LDGUNPD)
   H2O + 5-Phosphoguanylyl(3->5)guanosine -> 2 GMP + H+  (cytosol)

71. Nucleoside-diphosphate kinase (ATP:GDP) (NDPK1), EC 2.7.4.6
   ATP + GDP <-> ADP + GTP  (cytosol)
   Genes: ndk [WP_005158515_1]

72. Nucleoside-diphosphate kinase (ATP:UDP) (NDPK2), EC 2.7.4.6
   ATP + UDP <-> ADP + UTP  (cytosol)
   Genes: ndk [WP_005158515_1]

73. Nucleoside triphosphate pyrophosphorylase (utp) (NTPP8), EC 3.6.1.8
   H2O + UTP -> H+ + Diphosphate + UMP  (cytosol)
   Genes: AJAP_RS04065 [WP_038508259_1]

74. Ribonucleoside-triphosphate reductase (UTP) (flavodoxin) (RNTR4c)
   UTP + Flavodoxin (reduced) - obsolete -> DUTP + H2O + Flavodoxin (oxidized) - obsolete  (cytosol)

75. Nicotinate-nucleotide adenylyltransferase (NNATr), EC 2.7.7.18
   ATP + H+ + Nicotinate D-ribonucleotide <-> Deamino-NAD+ + Diphosphate  (cytosol)
   Genes: nadD [WP_073846459_1]

76. 5'-nucleotidase (XMP) (NTD10pp), EC 3.1.3.5
   H2O + Xanthosine 5'-phosphate -> Phosphate + Xanthosine  (periplasm)
   Genes: WP_084098528.1

77. 5'-nucleotidase (IMP) (NTD11pp), EC 3.1.3.5
   H2O + IMP -> Inosine + Phosphate  (periplasm)
   Genes: WP_084098528.1

78. 5'-nucleotidase (UMP) (NTD2pp), EC 3.1.3.5
   H2O + UMP -> Phosphate + Uridine  (periplasm)
   Genes: WP_084098528.1

79. 5'-nucleotidase (dCMP) (NTD3pp), EC 3.1.3.89
   DCMP + H2O -> Deoxycytidine + Phosphate  (periplasm)
   Genes: WP_084098528.1

80. 5'-nucleotidase (CMP) (NTD4), EC 3.1.3.91
   CMP + H2O -> Cytidine + Phosphate  (cytosol)
   Genes: surE [WP_038523145_1]

81. Cytidine deaminase (CYTD), EC 3.5.4.5
   Cytidine + H+ + H2O -> Ammonium + Uridine  (cytosol)
   Genes: AJAP_RS34775 [WP_038519427_1]

82. ATP:cytidine 5'-phosphotransferase (CYTDK1), EC 2.7.1.48
   ATP + Cytidine -> ADP + CMP + H+  (cytosol)
   Genes: AJAP_RS40495 [WP_038521576_1]

83. Cytidine kinase (GTP) (CYTDK2), EC 2.7.1.48
   Cytidine + GTP -> CMP + GDP + H+  (cytosol)
   Genes: AJAP_RS40495 [WP_038521576_1]

84. 5'-nucleotidase (CMP) (NTD4pp), EC 3.1.3.91
   CMP + H2O -> Cytidine + Phosphate  (periplasm)
   Genes: WP_084098528.1

85. 5'-nucleotidase (dTMP) (NTD5pp), EC 3.1.3.89
   DTMP + H2O -> Phosphate + Thymidine  (periplasm)
   Genes: WP_084098528.1

86. 5'-nucleotidase (dAMP) (NTD6pp), EC 3.1.3.89
   DAMP + H2O -> Deoxyadenosine + Phosphate  (periplasm)
   Genes: WP_084098528.1

87. 5'-nucleotidase (AMP) (NTD7), EC 3.1.3.5
   AMP + H2O -> Adenosine + Phosphate  (cytosol)
   Genes: surE [WP_038523145_1]

88. Adenosine deaminase (ADA), EC 3.5.4.4
   Adenosine + H+ + H2O -> Inosine + Ammonium  (cytosol)
   Genes: AJAP_RS34760 [WP_038519422_1] or add [WP_038522848_1]

89. Adenosine kinase (ADNK1), EC 2.7.1.74
   Adenosine + ATP -> ADP + AMP + H+  (cytosol)
   Genes: WP_038510167.1

90. 5'-nucleotidase (AMP) (NTD7pp), EC 3.1.3.5
   AMP + H2O -> Adenosine + Phosphate  (periplasm)
   Genes: WP_084098528.1

91. 5'-nucleotidase (dGMP) (NTD8pp), EC 3.1.3.89
   DGMP + H2O -> Deoxyguanosine + Phosphate  (periplasm)
   Genes: WP_084098528.1

92. 5'-nucleotidase (GMP) (NTD9pp), EC 3.1.3.5
   GMP + H2O -> Guanosine + Phosphate  (periplasm)
   Genes: WP_084098528.1

93. Nucleoside-triphosphatase (ITP) (NTP10), EC 3.6.1.5
   H2O + ITP -> H+ + IDP + Phosphate  (cytosol)
   Genes: rsgA [WP_038508649_1]

94. Nucleoside-triphosphatase (GTP) (NTP3), EC 3.6.5.6
   GTP + H2O -> GDP + H+ + Phosphate  (cytosol)
   Genes: rsgA [WP_038508649_1]

95. Nucleoside triphosphate pyrophosphorylase (gtp) (NTPP2), EC 3.6.1.8
   GTP + H2O -> GMP + H+ + Diphosphate  (cytosol)
   Genes: AJAP_RS04065 [WP_038508259_1]

96. Nucleoside triphosphate pyrophosphorylase (atp) (NTPP6), EC 3.6.1.8
   ATP + H2O -> AMP + H+ + Diphosphate  (cytosol)
   Genes: AJAP_RS04065 [WP_038508259_1]

97. Nucleoside triphosphate tripolyhydrolase (NTPTP2)
   GTP + H2O -> Guanosine + Inorganic triphosphate  (cytosol)
   Genes: AJAP_RS28590 [WP_038517019_1]

98. Ribonucleoside-diphosphate reductase (ADP) (RNDR1), EC 1.17.4.1
   ADP + Reduced thioredoxin -> DADP + H2O + Oxidized thioredoxin  (cytosol)
   Genes: AJAP_RS25230 [WP_038515702_1] or AJAP_RS26680 [WP_038516307_1] or trxA [WP_038519264_1] or (AJAP_RS24205 [WP_037344090_1] and AJAP_RS24200 [WP_038515443_1])

99. Deoxyadenylate kinase (DADK), EC 2.7.4.3
   ATP + DAMP <-> ADP + DADP  (cytosol)
   Genes: AJAP_RS41625 [WP_038522033_1]

100. Nucleoside-diphosphate kinase (ATP:dADP) (NDPK8), EC 2.7.4.6
   ATP + DADP <-> ADP + DATP  (cytosol)
   Genes: ndk [WP_005158515_1]

101. DATP amine hydrolysis (spontaneous) (DATPHs)
   DATP + H+ + H2O -> DITP + Ammonium  (cytosol)
   Genes: none (spontaneous)

102. Nucleoside triphosphate pyrophosphorylase (ditp) (NTPP10), EC 3.6.1.66
   DITP + H2O -> DIMP + H+ + Diphosphate  (cytosol)
   Genes: rdgB [WP_038509019_1]

103. 5'-nucleotidase (dIMP) (NTD12)
   DIMP + H2O -> Deoxyinosine + Phosphate  (cytosol)
   Genes: surE [WP_038523145_1]

104. Nucleoside triphosphate pyrophosphorylase (datp) (NTPP5), EC 3.6.1.19
   DATP + H2O -> DAMP + H+ + Diphosphate  (cytosol)
   Genes: AJAP_RS04065 [WP_038508259_1]

105. 5'-nucleotidase (dAMP) (NTD6), EC 3.1.3.89
   DAMP + H2O -> Deoxyadenosine + Phosphate  (cytosol)
   Genes: surE [WP_038523145_1]

106. Deoxyadenosine deaminase (DADA), EC 3.5.4.4
   Deoxyadenosine + H+ + H2O -> Deoxyinosine + Ammonium  (cytosol)
   Genes: add [WP_038522848_1]

107. Ribonucleoside-diphosphate reductase (GDP) (RNDR2), EC 1.17.4.1
   GDP + Reduced thioredoxin -> DGDP + H2O + Oxidized thioredoxin  (cytosol)
   Genes: AJAP_RS25230 [WP_038515702_1] or AJAP_RS26680 [WP_038516307_1] or trxA [WP_038519264_1] or (AJAP_RS24205 [WP_037344090_1] and AJAP_RS24200 [WP_038515443_1])

108. Deoxyguanylate kinase (dGMP:ATP) (DGK1), EC 2.7.4.8
   ATP + DGMP <-> ADP + DGDP  (cytosol)
   Genes: gmk [WP_084098332_1]

109. Nucleoside-diphosphate kinase (ATP:dGDP) (NDPK5), EC 2.7.4.6
   ATP + DGDP <-> ADP + DGTP  (cytosol)
   Genes: ndk [WP_005158515_1]

110. Nucleoside triphosphate pyrophosphorylase (dgtp) (NTPP1), EC 3.6.1.19
   DGTP + H2O -> DGMP + H+ + Diphosphate  (cytosol)
   Genes: AJAP_RS04065 [WP_038508259_1]

111. 5'-nucleotidase (dGMP) (NTD8), EC 3.1.3.89
   DGMP + H2O -> Deoxyguanosine + Phosphate  (cytosol)
   Genes: surE [WP_038523145_1]

112. Nucleoside triphosphate tripolyhydrolase (NTPTP1), EC 3.1.5.1
   DGTP + H2O -> Deoxyguanosine + Inorganic triphosphate  (cytosol)
   Genes: AJAP_RS28590 [WP_038517019_1]

113. Ribonucleoside-diphosphate reductase (UDP) (RNDR4), EC 1.17.4.1
   Reduced thioredoxin + UDP -> DUDP + H2O + Oxidized thioredoxin  (cytosol)
   Genes: AJAP_RS25230 [WP_038515702_1] or AJAP_RS26680 [WP_038516307_1] or trxA [WP_038519264_1] or (AJAP_RS24205 [WP_037344090_1] and AJAP_RS24200 [WP_038515443_1])

Genes: AJAP_RS27205, AJAP_RS40925, AJAP_RS34760, add, AJAP_RS13940, AJAP_RS35740, AJAP_RS00250, AJAP_RS07520, AJAP_RS12975, AJAP_RS21750, AJAP_RS40825, WP_038510167.1, AJAP_RS16510, AJAP_RS02520, AJAP_RS04500, WP_038512863.1, lysS, AJAP_RS24100, AJAP_RS37375, WP_051972891.1, AJAP_RS34775, AJAP_RS40495, cmk, AJAP_RS41625, dcd, gmk, AJAP_RS40350, AJAP_RS06615, AJAP_RS03980, AJAP_RS07230, AJAP_RS09365, WP_038515287.1, WP_038517722.1, AJAP_RS30750, AJAP_RS36105, AJAP_RS37120, WP_083649982.1, AJAP_RS38895, AJAP_RS05000, AJAP_RS18895, dut, AJAP_RS16515, AJAP_RS19105, AJAP_RS09560, AJAP_RS39090, AJAP_RS09280, pucD, hpt, AJAP_RS07925, ndk, nadD, AJAP_RS08240, surE, WP_084098489.1, WP_084098528.1, rsgA, AJAP_RS04065, rdgB, AJAP_RS04840, AJAP_RS28590, AJAP_RS24300, AJAP_RS10410, AJAP_RS13960, AJAP_RS34570, AJAP_RS25035, AJAP_RS29825, AJAP_RS10525, AJAP_RS25230, AJAP_RS26680, trxA, AJAP_RS24205, AJAP_RS24200, AJAP_RS34770, thyX, AJAP_RS01745, pyrH, pyrR, upp, AJAP_RS22905, AJAP_RS27935